Heme O biosynthesis in Nostoc punctiforme PCC 73102

Class: Porphyrin-containing compound metabolism. Proteins placed by automatic annotation (unreviewed entries).

Sub-pathway: heme O from protoheme
Step 1 of 1: heme o synthase (EC 2.5.1.141). Genes: ctaB (Npun_R5529, B2J6Q9)
  heme b + (2E,6E)-farnesyl diphosphate + H2O = Fe(II)-heme o + diphosphate [RHEA:28070]
